EMBL GEMs Micromonospora sediminicola DSM 45794: Central Metabolism
Organism: Micromonospora sediminicola DSM 45794
5 reactions and 10 genes.
The model file names no subsystems; reactions are grouped by the subsystem or pathway that their identifiers have in BiGG, VMH, KEGG or MetaCyc, so a group may be only a fragment of its pathway.

1. Fumarate reductase / succinate dehydrogenase (irreversible) (periplasmic, membrane potential dissipating) (FRD2rpp)
   Menaquinone 8 [cytosol] + Succinate [cytosol] + 2 H+ [periplasm] -> Fumarate [cytosol] + 2 H+ [cytosol] + Menaquinol 8 [cytosol]
   Genes: WP_091578474.1 and WP_091578476.1 and WP_091578479.1

2. Gamma-hydroxybutyrate dehydrogenase (NADPH) (GHBDHy), EC 1.1.1.-, 1.1.1.
   H+ + NADPH + Succinic semialdehyde <-> Gamma-hydroxybutyrate + NADP+  (cytosol)
   Genes: WP_091574254.1

3. Isobutyryl-CoA mutase (IBTMr), EC 5.4.99.13
   Butanoyl-CoA <-> Isobutyryl-CoA  (cytosol)
   Genes: WP_091570437.1 and WP_091582293.1

4. Inositol 2-dehydrogenase (INS2D), EC 1.1.1.18
   Myo-Inositol + NAD+ -> H+ + NADH + 2-Inosose  (cytosol)
   Genes: WP_091577370.1 or WP_091577511.1 or WP_091578590.1

5. Pyruvate,phosphate dikinase. (PPDK), EC 2.7.9.1
   ATP + Phosphate + Pyruvate -> AMP + H+ + Phosphoenolpyruvate + Diphosphate  (cytosol)
   Genes: WP_091572167.1